Phosphatidylglycerol biosynthesis in Trichoderma virens Gv29-8

Class: Phospholipid metabolism. Proteins placed by automatic annotation (unreviewed entries).

Sub-pathway: phosphatidylglycerol from CDP-diacylglycerol
Step 1 of 2: CDP-diacylglycerol--glycerol-3-phosphate 1-phosphatidyltransferase (EC 2.7.8.5). Genes: TRIVIDRAFT_213484 (G9MZP8)
  a CDP-1,2-diacyl-sn-glycerol + sn-glycerol 3-phosphate = a 1,2-diacyl-sn-glycero-3-phospho-(1'-sn-glycero-3'-phosphate) + CMP + H(+) [RHEA:12593]
